Organism: Flavobacterium supellecticarium. Proteins placed by automatic annotation (unreviewed entries).

Member: D-alanine--D-alanine ligase (EC 6.3.2.4). Genes: ddl (E6C50_03895, A0A4S4A4D9)
  2 D-alanine + ATP = D-alanyl-D-alanine + ADP + phosphate + H(+) [RHEA:11224]
Member: UDP-N-acetylmuramate dehydrogenase (EC 1.3.1.98). Genes: murB (E6C50_11540, A0A4S3ZVZ6)
  UDP-N-acetyl-alpha-D-muramate + NADP(+) = UDP-N-acetyl-3-O-(1-carboxyvinyl)-alpha-D-glucosamine + NADPH + H(+) [RHEA:12248]
Member: glutamate racemase (EC 5.1.1.3). Genes: murI (E6C50_17330, A0A4S3ZNZ7)
  L-glutamate = D-glutamate [RHEA:12813]
Member: UDP-N-acetylmuramoyl-L-alanine--D-glutamate ligase (EC 6.3.2.9). Genes: murD (E6C50_05390, A0A4S3ZZ08)
  UDP-N-acetyl-alpha-D-muramoyl-L-alanine + D-glutamate + ATP = UDP-N-acetyl-alpha-D-muramoyl-L-alanyl-D-glutamate + ADP + phosphate + H(+) [RHEA:16429]
Member: UDP-N-acetylglucosamine 1-carboxyvinyltransferase (EC 2.5.1.7). Genes: murA (E6C50_06345, A0A4V3W8I8)
  phosphoenolpyruvate + UDP-N-acetyl-alpha-D-glucosamine = UDP-N-acetyl-3-O-(1-carboxyvinyl)-alpha-D-glucosamine + phosphate [RHEA:18681]
Member: UDP-N-acetylmuramate--L-alanine ligase (EC 6.3.2.8). Genes: murC (E6C50_05405, A0A4S4A017)
  UDP-N-acetyl-alpha-D-muramate + L-alanine + ATP = UDP-N-acetyl-alpha-D-muramoyl-L-alanine + ADP + phosphate + H(+) [RHEA:23372]
Member: UDP-N-acetylmuramoyl-L-alanyl-D-glutamate--2,6-diaminopimelate ligase (EC 6.3.2.13). Genes: murE (E6C50_05380, A0A4S3ZYZ8)
  UDP-N-acetyl-alpha-D-muramoyl-L-alanyl-D-glutamate + meso-2,6-diaminopimelate + ATP = UDP-N-acetyl-alpha-D-muramoyl-L-alanyl-gamma-D-glutamyl-meso-2,6-diaminopimelate + ADP + phosphate + H(+) [RHEA:23676]
Member: peptidoglycan glycosyltransferase (EC 2.4.99.28). Genes: mtgA (E6C50_11745, A0A4S3ZUG7)
  [GlcNAc-(1->4)-Mur2Ac(oyl-L-Ala-gamma-D-Glu-L-Lys-D-Ala-D-Ala)](n)-di-trans,octa-cis-undecaprenyl diphosphate + beta-D-GlcNAc-(1->4)-Mur2Ac(oyl-L-Ala-gamma-D-Glu-L-Lys-D-Ala-D-Ala)-di-trans,octa-cis-undecaprenyl diphosphate = [GlcNAc-(1->4)-Mur2Ac(oyl-L-Ala-gamma-D-Glu-L-Lys-D-Ala-D-Ala)](n+1)-di-trans,octa-cis-undecaprenyl diphosphate + di-trans,octa-cis-undecaprenyl diphosphate + H(+) [RHEA:23708]
Member: UDP-N-acetylmuramoyl-tripeptide--D-alanyl-D-alanine ligase (EC 6.3.2.10). Genes: murF (E6C50_09450, A0A4V3W8A1)
  D-alanyl-D-alanine + UDP-N-acetyl-alpha-D-muramoyl-L-alanyl-gamma-D-glutamyl-meso-2,6-diaminopimelate + ATP = UDP-N-acetyl-alpha-D-muramoyl-L-alanyl-gamma-D-glutamyl-meso-2,6-diaminopimeloyl-D-alanyl-D-alanine + ADP + phosphate + H(+) [RHEA:28374]
Member: phospho-N-acetylmuramoyl-pentapeptide-transferase (EC 2.7.8.13). Genes: mraY (E6C50_05385, A0A4S3ZZ31)
  UDP-N-acetyl-alpha-D-muramoyl-L-alanyl-gamma-D-glutamyl-meso-2,6-diaminopimeloyl-D-alanyl-D-alanine + di-trans,octa-cis-undecaprenyl phosphate = di-trans,octa-cis-undecaprenyl diphospho-N-acetyl-alpha-D-muramoyl-L-alanyl-D-glutamyl-meso-2,6-diaminopimeloyl-D-alanyl-D-alanine + UMP [RHEA:28386]
Member: undecaprenyldiphospho-muramoylpentapeptide beta-N-acetylglucosaminyltransferase (EC 2.4.1.227). Genes: murG (E6C50_05400, A0A4S3ZZ09)
  di-trans,octa-cis-undecaprenyl diphospho-N-acetyl-alpha-D-muramoyl-L-alanyl-D-glutamyl-meso-2,6-diaminopimeloyl-D-alanyl-D-alanine + UDP-N-acetyl-alpha-D-glucosamine = di-trans,octa-cis-undecaprenyl diphospho-[N-acetyl-alpha-D-glucosaminyl-(1->4)]-N-acetyl-alpha-D-muramoyl-L-alanyl-D-glutamyl-meso-2,6-diaminopimeloyl-D-alanyl-D-alanine + UDP + H(+) [RHEA:31227]
Other members. Genes: E6C50_05220 (A0A4S3ZZ63)

Pathway: peptidoglycan biosynthesis (cell wall biogenesis) in Flavobacterium supellecticarium.
